# A0A8I6AMS2
Organism: Rattus norvegicus (translated from human by orthology)
Evidence: text mining, prediction, high-throughput screens or automatic expansion of pathway diagrams; not curated as such by hand
Identifier: A0A8I6AMS2

Text-mined or predicted regulation:
- Transcription factors without a cited paper, each regulates transcription of A0A8I6AMS2: A0A8I5ZMQ8, E2f4, Egr1, Ets1, Fos, Foxa1, Gata3, Mitf, Tfap2c [PAZAR, DoRothEA confidence D]; Foxk1 [ReMap, DoRothEA confidence D]; Foxp1 [ARACNe-GTEx, PAZAR, DoRothEA confidence D]